Galactose metabolism in Microbacterium mitrae

Class: Carbohydrate metabolism. Proteins placed by automatic annotation (unreviewed entries).

Member: galactokinase (EC 2.7.1.6). Genes: galK (FVP60_12245, A0A5C8HKH3)
  alpha-D-galactose + ATP = alpha-D-galactose 1-phosphate + ADP + H(+) [RHEA:13553]
Member: UDP-glucose--hexose-1-phosphate uridylyltransferase (EC 2.7.7.12). Genes: galT (FVP60_12240, A0A5C8HK53)
  alpha-D-galactose 1-phosphate + UDP-alpha-D-glucose = alpha-D-glucose 1-phosphate + UDP-alpha-D-galactose [RHEA:13989]
Member: UDP-glucose 4-epimerase (EC 5.1.3.2). Genes: galE (FVP60_12275, A0A5C8HN56)
  UDP-alpha-D-glucose = UDP-alpha-D-galactose [RHEA:22168]
